Glycerophospholipid metabolism - Microbacterium sufflavum
KEGG pathway msuf00564
Organism: Microbacterium sufflavum (Prokaryotes > Bacteria > Actinomycetota > Microbacterium)
Genes are placed on KEGG's reference pathway by orthology. The organism may not use every step.
Only part of this genome's gene assignments is listed here.
Class: Metabolism > Lipid metabolism

Reactions
sn-Glycero-3-phosphocholine => sn-Glycerol 3-phosphate + Choline. sn-Glycero-3-phosphocholine + H2O <=> Choline + sn-Glycerol 3-phosphate (R01030, EC 3.1.4.46). Catalysed by glycerophosphoryl diester phosphodiesterase: KV394_13640.
sn-Glycerol 3-phosphate => CDP-glycerol. CTP + sn-Glycerol 3-phosphate <=> Diphosphate + CDP-glycerol (R00856, EC 2.7.7.39). Catalysed by glycerol-3-phosphate cytidylyltransferase: KV394_07850.
sn-Glycero-3-phosphoethanolamine => Ethanolamine + sn-Glycerol 3-phosphate. sn-Glycero-3-phosphoethanolamine + H2O <=> Ethanolamine + sn-Glycerol 3-phosphate (R01470, EC 3.1.4.46). Catalysed by glycerophosphoryl diester phosphodiesterase: KV394_13640.
CDP-diacylglycerol => Phosphatidylglycerophosphate. CDP-diacylglycerol + sn-Glycerol 3-phosphate <=> CMP + Phosphatidylglycerophosphate (R01801, EC 2.7.8.5). Catalysed by CDP-diacylglycerol---glycerol-3-phosphate 3-phosphatidyltransferase: pgsA (KV394_12550).
Phosphatidylglycerol => Cardiolipin. 2 Phosphatidylglycerol <=> Cardiolipin + Glycerol (R07390, EC 2.7.8.-). Catalysed by cardiolipin synthase A/B: cls (KV394_08160).
